One subsystem of Lachancea_thermotolerans (Yeast-Species-GEMs, models), a genome-scale metabolic model of Lachancea thermotolerans: 33 reactions and 12 genes.

1. 4PP-IP5 pyrophosphorylation to 4,5-PP2-IP4, EC 2.7.4.21
   4-diphospho-1D-myo-inositol pentakisphosphate + ATP + 2 H+ => 4,5-bis(diphospho)-1D-myo-inositol tetrakisphosphate + ADP + H2O  (cytoplasm)
   Genes: KCS1 [C5DED0_LACTC]

2. 5-diphosphoinositol-1,2,3,4,6-pentakisphosphate synthase, EC 2.7.4.21
   ATP + H+ + myo-inositol hexakisphosphate => 5-diphospho-1D-myo-inositol pentakisphosphate + ADP  (cytoplasm)
   Genes: KCS1 [C5DED0_LACTC]

3. 6PP-IP5 pyrophosphorylation to 5,6-PP2-IP4, EC 2.7.4.21
   6-diphospho-1D-myo-inositol pentakisphosphate + ATP + 2 H+ => 5,6-bis(diphospho)-1D-myo-inositol tetrakisphosphate + ADP + H2O  (cytoplasm)
   Genes: KCS1 [C5DED0_LACTC]

4. diphosphoinositol-1,3,4,6-tetrakisphosphate synthase, EC 2.7.4.21
   ATP + 5 H+ + myo-inositol 1,3,4,5,6-pentakisphosphate + 2 phosphate => 5,6-bis(diphospho)-1D-myo-inositol tetrakisphosphate + ADP + 2 H2O  (cytoplasm)
   Genes: KCS1 [C5DED0_LACTC]

5. inositol-1,4,5-triphosphate 6-kinase, nucleus, EC 2.7.1.151
   1D-myo-inositol 1,4,5-trisphosphate + ATP + H+ => 1D-myo-inositol 1,4,5,6-tetrakisphosphate + ADP  (nucleus)
   Genes: ARG82 [C5DL11_LACTC]

6. inositol-1,4,5,6- tetrakisphosphate 3-kinase, nucleus, EC 2.7.1.151
   1D-myo-inositol 1,4,5,6-tetrakisphosphate + ATP + H+ => ADP + myo-inositol 1,3,4,5,6-pentakisphosphate  (nucleus)
   Genes: ARG82 [C5DL11_LACTC]

7. inositol-1,4,5-trisphosphate 3-kinase, nucleus, EC 2.7.1.151
   1D-myo-inositol 1,4,5-trisphosphate + ATP + H+ => 1D-myo-inositol 1,3,4,5-tetrakisphosphate + ADP  (nucleus)
   Genes: ARG82 [C5DL11_LACTC]

8. inositol-1,3,4,5-triphosphate 6-kinase, nucleus, EC 2.7.1.151
   1D-myo-inositol 1,3,4,5-tetrakisphosphate + ATP + H+ => ADP + myo-inositol 1,3,4,5,6-pentakisphosphate  (nucleus)
   Genes: ARG82 [C5DL11_LACTC]

9. serine palmitotransferase, EC 2.3.1.50
   L-serine + palmitoyl-CoA => 3-ketosphinganine + CO2 + CoA  (endoplasmic reticulum)
   Genes: (TSC3 [Lachancea_thermotolerans@Seq_2923] and LCB2 [C5E2V1_LACTC] and LCB1 [C5DD92_LACTC]) or (LCB2 [C5E2V1_LACTC] and LCB1 [C5DD92_LACTC])

10. phosphatidylinositol 3-kinase (1-16:0, 2-16:1), vacuolar membrane, EC 2.7.1.137, 2.7.11.1
   1-phosphatidyl-1D-myo-inositol (1-16:0, 2-16:1) + ATP => H+ + ADP + 1-phosphatidyl-1D-myo-inositol 3-phosphate (1-16:0, 2-16:1)  (vacuolar membrane)
   Genes: VPS15 [C5DIT4_LACTC] and VPS34 [C5DKY0_LACTC]

11. phosphatidylinositol 3-kinase (1-16:1, 2-16:1), vacuolar membrane, EC 2.7.1.137, 2.7.11.1
   ATP + 1-phosphatidyl-1D-myo-inositol (1-16:1, 2-16:1) => H+ + ADP + 1-phosphatidyl-1D-myo-inositol 3-phosphate (1-16:1, 2-16:1)  (vacuolar membrane)
   Genes: VPS15 [C5DIT4_LACTC] and VPS34 [C5DKY0_LACTC]

12. phosphatidylinositol 3-kinase (1-18:0, 2-16:1), vacuolar membrane, EC 2.7.1.137, 2.7.11.1
   ATP + 1-phosphatidyl-1D-myo-inositol (1-18:0, 2-16:1) => H+ + ADP + 1-phosphatidyl-1D-myo-inositol 3-phosphate (1-18:0, 2-16:1)  (vacuolar membrane)
   Genes: VPS15 [C5DIT4_LACTC] and VPS34 [C5DKY0_LACTC]

13. phosphatidylinositol 3-kinase (1-18:1, 2-16:1), vacuolar membrane, EC 2.7.1.137, 2.7.11.1
   ATP + 1-phosphatidyl-1D-myo-inositol (1-18:1, 2-16:1) => H+ + ADP + 1-phosphatidyl-1D-myo-inositol 3-phosphate (1-18:1, 2-16:1)  (vacuolar membrane)
   Genes: VPS15 [C5DIT4_LACTC] and VPS34 [C5DKY0_LACTC]

14. phosphatidylinositol 3-kinase (1-16:0, 2-18:1), vacuolar membrane, EC 2.7.1.137, 2.7.11.1
   ATP + 1-phosphatidyl-1D-myo-inositol (1-16:0, 2-18:1) => H+ + ADP + 1-phosphatidyl-1D-myo-inositol 3-phosphate (1-16:0, 2-18:1)  (vacuolar membrane)
   Genes: VPS15 [C5DIT4_LACTC] and VPS34 [C5DKY0_LACTC]

15. phosphatidylinositol 3-kinase (1-16:1, 2-18:1), vacuolar membrane, EC 2.7.1.137, 2.7.11.1
   ATP + 1-phosphatidyl-1D-myo-inositol (1-16:1, 2-18:1) => H+ + ADP + 1-phosphatidyl-1D-myo-inositol 3-phosphate (1-16:1, 2-18:1)  (vacuolar membrane)
   Genes: VPS15 [C5DIT4_LACTC] and VPS34 [C5DKY0_LACTC]

16. phosphatidylinositol 3-kinase (1-18:0, 2-18:1), vacuolar membrane, EC 2.7.1.137, 2.7.11.1
   ATP + 1-phosphatidyl-1D-myo-inositol (1-18:0, 2-18:1) => H+ + ADP + 1-phosphatidyl-1D-myo-inositol 3-phosphate (1-18:0, 2-18:1)  (vacuolar membrane)
   Genes: VPS15 [C5DIT4_LACTC] and VPS34 [C5DKY0_LACTC]

17. phosphatidylinositol 3-kinase (1-18:1, 2-18:1), vacuolar membrane, EC 2.7.1.137, 2.7.11.1
   ATP + 1-phosphatidyl-1D-myo-inositol (1-18:1, 2-18:1) => H+ + ADP + 1-phosphatidyl-1D-myo-inositol 3-phosphate (1-18:1, 2-18:1)  (vacuolar membrane)
   Genes: VPS15 [C5DIT4_LACTC] and VPS34 [C5DKY0_LACTC]

18. PI 3-P phosphatase (1-16:0, 2-16:1), cytoplasm, EC 3.1.3.-, 3.1.3.36, 3.1.3.64
   H2O + 1-phosphatidyl-1D-myo-inositol 3-phosphate (1-16:0, 2-16:1) => phosphate + 1-phosphatidyl-1D-myo-inositol (1-16:0, 2-16:1)  (cytoplasm)
   Genes: YMR1 [C5DH60_LACTC] or INP52 [C5DJ29_LACTC] or INP53 [YOR109W]

19. PI 3-P phosphatase (1-16:1, 2-16:1), cytoplasm, EC 3.1.3.-, 3.1.3.36, 3.1.3.64
   H2O + 1-phosphatidyl-1D-myo-inositol 3-phosphate (1-16:1, 2-16:1) => phosphate + 1-phosphatidyl-1D-myo-inositol (1-16:1, 2-16:1)  (cytoplasm)
   Genes: YMR1 [C5DH60_LACTC] or INP52 [C5DJ29_LACTC] or INP53 [YOR109W]

20. PI 3-P phosphatase (1-18:0, 2-16:1), cytoplasm, EC 3.1.3.-, 3.1.3.36, 3.1.3.64
   H2O + 1-phosphatidyl-1D-myo-inositol 3-phosphate (1-18:0, 2-16:1) => phosphate + 1-phosphatidyl-1D-myo-inositol (1-18:0, 2-16:1)  (cytoplasm)
   Genes: YMR1 [C5DH60_LACTC] or INP52 [C5DJ29_LACTC] or INP53 [YOR109W]

21. PI 3-P phosphatase (1-18:1, 2-16:1), cytoplasm, EC 3.1.3.-, 3.1.3.36, 3.1.3.64
   H2O + 1-phosphatidyl-1D-myo-inositol 3-phosphate (1-18:1, 2-16:1) => phosphate + 1-phosphatidyl-1D-myo-inositol (1-18:1, 2-16:1)  (cytoplasm)
   Genes: YMR1 [C5DH60_LACTC] or INP52 [C5DJ29_LACTC] or INP53 [YOR109W]

22. PI 3-P phosphatase (1-16:0, 2-18:1), cytoplasm, EC 3.1.3.-, 3.1.3.36, 3.1.3.64
   H2O + 1-phosphatidyl-1D-myo-inositol 3-phosphate (1-16:0, 2-18:1) => phosphate + 1-phosphatidyl-1D-myo-inositol (1-16:0, 2-18:1)  (cytoplasm)
   Genes: YMR1 [C5DH60_LACTC] or INP52 [C5DJ29_LACTC] or INP53 [YOR109W]

23. PI 3-P phosphatase (1-16:1, 2-18:1), cytoplasm, EC 3.1.3.-, 3.1.3.36, 3.1.3.64
   H2O + 1-phosphatidyl-1D-myo-inositol 3-phosphate (1-16:1, 2-18:1) => phosphate + 1-phosphatidyl-1D-myo-inositol (1-16:1, 2-18:1)  (cytoplasm)
   Genes: YMR1 [C5DH60_LACTC] or INP52 [C5DJ29_LACTC] or INP53 [YOR109W]

24. PI 3-P phosphatase (1-18:0, 2-18:1), cytoplasm, EC 3.1.3.-, 3.1.3.36, 3.1.3.64
   H2O + 1-phosphatidyl-1D-myo-inositol 3-phosphate (1-18:0, 2-18:1) => phosphate + 1-phosphatidyl-1D-myo-inositol (1-18:0, 2-18:1)  (cytoplasm)
   Genes: YMR1 [C5DH60_LACTC] or INP52 [C5DJ29_LACTC] or INP53 [YOR109W]

25. PI 3-P phosphatase (1-18:1, 2-18:1), cytoplasm, EC 3.1.3.-, 3.1.3.36, 3.1.3.64
   H2O + 1-phosphatidyl-1D-myo-inositol 3-phosphate (1-18:1, 2-18:1) => phosphate + 1-phosphatidyl-1D-myo-inositol (1-18:1, 2-18:1)  (cytoplasm)
   Genes: YMR1 [C5DH60_LACTC] or INP52 [C5DJ29_LACTC] or INP53 [YOR109W]

26. L-aspartate transport
   H+ [vacuole] + L-asparagine [vacuole] => H+ [cytoplasm] + L-asparagine [cytoplasm]
   Genes: AVT4 [YNL101W]

27. L-glutamine transport
   H+ [vacuole] + L-glutamine [vacuole] => H+ [cytoplasm] + L-glutamine [cytoplasm]
   Genes: AVT4 [YNL101W]

28. L-isoleucine transport
   L-isoleucine [vacuole] <=> L-isoleucine [cytoplasm]
   Genes: ATG22 [C5DK23_LACTC]

29. L-isoleucine transport
   H+ [vacuole] + L-isoleucine [vacuole] => H+ [cytoplasm] + L-isoleucine [cytoplasm]
   Genes: AVT4 [YNL101W]

30. L-leucine transport, vacuoluar
   L-leucine [vacuole] <=> L-leucine [cytoplasm]
   Genes: ATG22 [C5DK23_LACTC]

31. L-leucine transport, vacuoluar
   H+ [vacuole] + L-leucine [vacuole] => H+ [cytoplasm] + L-leucine [cytoplasm]
   Genes: AVT4 [YNL101W]

32. L-tyrosine transport
   L-tyrosine [vacuole] <=> L-tyrosine [cytoplasm]
   Genes: ATG22 [C5DK23_LACTC]

33. L-tyrosine transport
   H+ [vacuole] + L-tyrosine [vacuole] => H+ [cytoplasm] + L-tyrosine [cytoplasm]
   Genes: AVT4 [YNL101W]

Genes: KCS1, ARG82, TSC3, LCB2, LCB1, VPS15, VPS34, YMR1, INP52, INP53, AVT4, ATG22

Subsystem: Autophagy - yeast